Organism: Natrinema ejinorense. Proteins placed by automatic annotation (unreviewed entries).

Sub-pathway: D-glyceraldehyde 3-phosphate and acetaldehyde from 2-deoxy-alpha-D-ribose 1-phosphate
Step 2 of 2: deoxyribose-phosphate aldolase (EC 4.1.2.4). Genes: deoC (CP557_13405, A0A2A5QX94)
  2-deoxy-D-ribose 5-phosphate = D-glyceraldehyde 3-phosphate + acetaldehyde [RHEA:12821]

Pathway: 2-deoxy-D-ribose 1-phosphate degradation (carbohydrate degradation) in Natrinema ejinorense.
